RNA processing > organelle machinery > RNA modification > tRNA modification
Lupinus albus, MapMan bin assignment (PLAZA 5.0)

Identifier: 16.11.3.1
Parent bin: RNA processing > organelle machinery > RNA modification
Child terms with annotated genes: RNA processing > organelle machinery > RNA modification > tRNA modification > MnmA pathway (1); RNA processing > organelle machinery > RNA modification > tRNA modification > GTPase (TrmE) (1)

RNA processing > organelle machinery > RNA modification > tRNA modification > MnmA pathway (1):
Lalb_Chr19g0138111

RNA processing > organelle machinery > RNA modification > tRNA modification > GTPase (TrmE) (1):
Lalb_Chr23g0270691
